# Parathyroid hormone synthesis, secretion and action - Symphalangus syndactylus (siamang)
KEGG pathway ssyn04928
Organism: Symphalangus syndactylus (siamang) (Eukaryotes > Animals > Mammals > Primates)
The steps and any description are KEGG's general ones. This genome's genes are matched to them by orthology.
Class: Organismal Systems > Endocrine system

Interactions and regulation (reference wiring, genes placed by orthology):
  Calcium cation activates CASR.
  CASR activates GNAI2/GNAI1/GNAI3 and GNAQ/GNA11.
  GNAI2/GNAI1/GNAI3 inhibits ADCY1 group (ADCY1, ADCY2, ADCY3, ADCY4, ADCY5, ADCY6, ADCY7, ADCY8, ADCY9).
  ADCY1 group activates 3',5'-Cyclic AMP.
  GNAQ/GNA11 activates PLCB3 group (PLCB3, PLCB1, PLCB4, PLCB2).
  PLCB3 group activates D-myo-Inositol 1,4,5-trisphosphate.
  D-myo-Inositol 1,4,5-trisphosphate activates ITPR1/ITPR2/ITPR3.
  GCM1/GCM2 induces expression of PTH.
  SP1 induces expression of PTH.
  FGF23 activates FGFR1.
  FGFR1 binds KL.
  Calcitriol activates VDR.
  VDR represses expression of PTH.
  MAPK1/MAPK3 activates EGR1.
  EGR1 represses expression of PTH.
  The complex of FGFR1 + KL indirectly activates MAPK1/MAPK3.
  MAPK1/MAPK3 activates SGK1 by phosphorylation.
  MAPK1/MAPK3 indirectly inhibits CYP27B1.
  MAPK1/MAPK3 indirectly activates CYP24A1.
  SGK1 activates WNK4 group (WNK4, WNK3, WNK2, WNK1) and NHERF1 by phosphorylation.
  WNK4 group activates OXSR1/STK39 by phosphorylation.
  OXSR1/STK39 activates SLC12A3 by phosphorylation.
  Calcium cation activates PRKCA/PRKCB/PRKCG.
  PRKCA/PRKCB/PRKCG activates NHERF1 by phosphorylation.
  SLC34A1 binds NHERF1.
  PTH activates PTH1R.
  PTH1R activates ARRB2/ARRB1, GNAQ/GNA11, GNAS/129474810 [GNAS], GNA12/GNA13 and GNAI2/GNAI1/GNAI3.
  PLCB3 group activates Diacylglycerol.
  Diacylglycerol activates PRKCA/PRKCB/PRKCG.
  GNA12/GNA13 activates ARHGEF1/ARHGEF11/AKAP13.
  ARHGEF1/ARHGEF11/AKAP13 activates RHOA/129469989 [RHOA].
  RHOA/129469989 [RHOA] activates PLD2/PLD1.
  GNAS/129474810 [GNAS] activates ADCY1 group.
  3',5'-Cyclic AMP activates PRKACA/PRKACG/PRKACB.
  PRKACA/PRKACG/PRKACB indirectly activates CYP27B1.
  PRKACA/PRKACG/PRKACB indirectly inhibits CYP24A1 and MEF2A/MEF2C/MEF2D.
  PRKACA/PRKACG/PRKACB activates NHERF1, NACA/NACA2/129485853 [EGD2], CREB1 group (CREB1, ATF2, CREB3L3, CREB3L1, CREB3L2, CREB3, CREB3L4, ATF4, CREB5, ATF6B, 129488401 [ATF4]) and RUNX2/129473775 [RUNX2] by phosphorylation.
  PRKACA/PRKACG/PRKACB indirectly induces expression of NR4A2.
  NR4A2 induces expression of FGF23.
  MEF2A/MEF2C/MEF2D induces expression of SOST.
  RUNX2/129473775 [RUNX2] induces expression of MMP13.
  CREB1 group induces expression of TNFSF11, BCL2, CDKN1A and FOS.
  ARRB2/ARRB1 activates ARAF/BRAF/RAF1.
  ARAF/BRAF/RAF1 activates MAP2K1 by phosphorylation.
  MAP2K1 activates MAPK1/MAPK3 by phosphorylation.
  GNAI2/GNAI1/GNAI3 activates MMP14 group (MMP14, MMP15, MMP16, MMP17, MMP24, MMP25).
  MMP14 group activates HBEGF.
  HBEGF activates EGFR.
  EGFR indirectly activates MAPK1/MAPK3.
  The complex of NACA/NACA2/129485853 [EGD2] + JUND induces expression of BGLAP and LRP5/LRP6.
  FOS binds RUNX2/129473775 [RUNX2].

Genes:
  PLD2 (129470264): (RefSeq) phospholipase D2 isoform X1 [K01115; EC 3.1.4.4]
  PLD1 (134733075): (RefSeq) phospholipase D1 isoform X1 [K01115; EC 3.1.4.4]
  BCL2 (129492166): apoptosis regulator Bcl-2 [K02161]
  PRKCA (129462898): (RefSeq) protein kinase C alpha type isoform X1 [K02677; EC 2.7.11.13]
  LRP5 (129478752): (RefSeq) low-density lipoprotein receptor-related protein 5 isoform X1 [K03068]
  LRP6 (129483345): (RefSeq) low-density lipoprotein receptor-related protein 6 isoform X1 [K03068]
  NACA (129465858): nascent polypeptide-associated complex subunit alpha [K03626]
  NACA2 (129469765): nascent polypeptide-associated complex subunit alpha [K03626]
  129485853: nascent polypeptide-associated complex subunit alpha [K03626]
  PRKACA (129460390): protein kinase A [K04345; EC 2.7.11.11]
  PRKACG (129490466): protein kinase A [K04345; EC 2.7.11.11]
  PRKACB (134733693): protein kinase A [K04345; EC 2.7.11.11]
  GNA12 (129489505): guanine nucleotide-binding protein subunit alpha-12 [K04346]
  EGFR (129489915): epidermal growth factor receptor [K04361; EC 2.7.10.1]
  FGFR1 (129491526): fibroblast growth factor receptor 1 [K04362; EC 2.7.10.1]
  BRAF (129485081): B-Raf proto-oncogene serine/threonine-protein kinase [K04365; EC 2.7.11.1]
  RAF1 (129471104): RAF proto-oncogene serine/threonine-protein kinase [K04366; EC 2.7.11.1]
  MAP2K1 (129482364): mitogen-activated protein kinase kinase 1 [K04368; EC 2.7.12.2]
  MAPK1 (129467682): mitogen-activated protein kinase 1/3 [K04371; EC 2.7.11.24]
  MAPK3 (129492526): mitogen-activated protein kinase 1/3 [K04371; EC 2.7.11.24]
  ATF4 (129467650): cyclic AMP-dependent transcription factor ATF-4 [K04374]
  129488401: cyclic AMP-dependent transcription factor ATF-4 [K04374]
  FOS (129487641): (RefSeq) protein C-Fos isoform X1 [K04379]
  ARRB2 (129470273): (RefSeq) beta-arrestin-2 isoform X1 [K04439]
  ARRB1 (129484631): (RefSeq) beta-arrestin-1 isoform X1 [K04439]
  JUND (129459589): transcription factor jun-D [K04449]
  ATF2 (129488074): cyclic AMP-dependent transcription factor ATF-2 [K04450]
  MEF2C (129457605): MADS-box transcription enhancer factor 2C [K04454]
  129469989: transforming protein RhoA-like isoform X2 [K04513]
  RHOA (129481984): (RefSeq) transforming protein RhoA isoform X1 [K04513]
  PTH1R (129482960): parathyroid hormone receptor 1 [K04585]
  CASR (129471090): calcium-sensing receptor [K04612]
  GNAI2 (129481247): guanine nucleotide-binding protein G(i) subunit alpha [K04630]
  GNAI1 (129484814): guanine nucleotide-binding protein G(i) subunit alpha [K04630]
  GNAI3 (134733802): guanine nucleotide-binding protein G(i) subunit alpha [K04630]
  GNAS (129474806): guanine nucleotide-binding protein G(s) subunit alpha [K04632]
  129474810: guanine nucleotide-binding protein G(s) subunit alpha [K04632]
  GNAQ (129479294): guanine nucleotide-binding protein G(q) subunit alpha [K04634]
  GNA11 (129465309): guanine nucleotide-binding protein subunit alpha-11 [K04635]
  GNA13 (129469826): guanine nucleotide-binding protein subunit alpha-13 [K04639]
  SP1 (129466125): transcription factor Sp1 [K04684]
  ITPR1 (129471345): inositol 1,4,5-triphosphate receptor type 1 [K04958]
  ITPR2 (129483233): inositol 1,4,5-triphosphate receptor type 2 [K04959]
  ITPR3 (129473782): inositol 1,4,5-triphosphate receptor type 3 [K04960]
  PTH (129483898): parathyroid hormone [K05261]
  TNFSF11 (129463521): tumor necrosis factor ligand superfamily member 11 [K05473]
  PLCB3 (129460108): (RefSeq) 1-phosphatidylinositol 4,5-bisphosphate phosphodiesterase beta-3 isoform X1 [K05858; EC 3.1.4.11]
  PLCB1 (129474256): (RefSeq) 1-phosphatidylinositol 4,5-bisphosphate phosphodiesterase beta-1 isoform X1 [K05858; EC 3.1.4.11]
  PLCB4 (129474865): (RefSeq) 1-phosphatidylinositol 4,5-bisphosphate phosphodiesterase beta-4 isoform X1 [K05858; EC 3.1.4.11]
  PLCB2 (129482631): (RefSeq) 1-phosphatidylinositol 4,5-bisphosphate phosphodiesterase beta-2 isoform X1 [K05858; EC 3.1.4.11]
  CREB1 (129488339): cyclic AMP-responsive element-binding protein 1 [K05870]
  CDKN1A (129473287): cyclin-dependent kinase inhibitor 1A [K06625]
  CYP24A1 (129474508): vitamin D3 24-hydroxylase [K07436; EC 1.14.15.16]
  CYP27B1 (129465890): calcidiol 1-monooxygenase (25-hydroxyvitamin D3 1alpha-hydroxylase) [K07438; EC 1.14.15.18]
  MMP14 (129489367): matrix metalloproteinase-14 (membrane-inserted) [K07763; EC 3.4.24.80]
  MMP13 (129479564): matrix metalloproteinase-13 (collagenase 3) [K07994; EC 3.4.24.-]
  MMP15 (129493433): matrix metalloproteinase-15 (membrane-inserted) [K07995; EC 3.4.24.-]
  MMP16 (129486582): matrix metalloproteinase-16 (membrane-inserted) [K07996; EC 3.4.24.-]
  MMP17 (129460160): matrix metalloproteinase-17 (membrane-inserted) [K07997; EC 3.4.24.-]
  MMP24 (129474849): matrix metalloproteinase-24 (membrane-inserted) [K08002; EC 3.4.24.-]
  MMP25 (129462204): matrix metalloproteinase-25 (membrane-inserted) [K08003; EC 3.4.24.-]
  ADCY1 (129489943): adenylate cyclase 1 [K08041; EC 4.6.1.1]
  ADCY2 (129464955): adenylate cyclase 2 [K08042; EC 4.6.1.1]
  ADCY3 (129468529): adenylate cyclase 3 [K08043; EC 4.6.1.1]
  ADCY4 (129489292): adenylate cyclase 4 [K08044; EC 4.6.1.1]
  ADCY5 (129471707): adenylate cyclase 5 [K08045; EC 4.6.1.1]
  ADCY6 (129491141): adenylate cyclase 6 [K08046; EC 4.6.1.1]
  ADCY7 (129492521): adenylate cyclase 7 [K08047; EC 4.6.1.1]
  ADCY8 (129486826): adenylate cyclase 8 [K08048; EC 4.6.1.1]
  ADCY9 (129462674): adenylate cyclase 9 [K08049; EC 4.6.1.1]
  HBEGF (129486299): heparin-binding EGF-like growth factor [K08523]
  RXRA (129478705): retinoid X receptor alpha [K08524]
  RXRB (129473007): retinoid X receptor beta [K08525]
  RXRG (134733976): retinoid X receptor gamma [K08526]
  VDR (129491167): vitamin D3 receptor [K08539]
  NR4A2 (129489467): nuclear receptor subfamily 4 group A member 2 [K08558]
  OXSR1 (129484600): serine/threonine-protein kinase OSR1/STK39 [K08835; EC 2.7.11.1]
  STK39 (129489395): serine/threonine-protein kinase OSR1/STK39 [K08835; EC 2.7.11.1]
  ARAF (129476389): A-Raf proto-oncogene serine/threonine-protein kinase [K08845; EC 2.7.11.1]
  WNK4 (129469379): WNK lysine deficient protein kinase [K08867; EC 2.7.11.1]
  WNK3 (129476298): WNK lysine deficient protein kinase [K08867; EC 2.7.11.1]
  WNK2 (129479190): WNK lysine deficient protein kinase [K08867; EC 2.7.11.1]
  WNK1 (129483546): WNK lysine deficient protein kinase [K08867; EC 2.7.11.1]
  CREB5 (129490105): cyclic AMP-responsive element-binding protein 5 [K09047]
  CREB3L3 (129465340): cyclic AMP-responsive element-binding protein 3 [K09048]
  CREB3L1 (129483878): cyclic AMP-responsive element-binding protein 3 [K09048]
  CREB3L2 (129485054): cyclic AMP-responsive element-binding protein 3 [K09048]
  CREB3 (129490185): cyclic AMP-responsive element-binding protein 3 [K09048]
  CREB3L4 (134734346): cyclic AMP-responsive element-binding protein 3 [K09048]
  ATF6B (129473322): cyclic AMP-dependent transcription factor ATF-6 beta [K09049]
  EGR1 (129486337): early growth response protein 1 [K09203]
  MEF2A (129482004): MADS-box transcription enhancer factor 2A [K09260]
  MEF2D (134733920): (RefSeq) myocyte-specific enhancer factor 2D isoform X1 [K09262]
  RUNX2 (129473452): runt-related transcription factor 2 [K09278]
  129473775: runt-related transcription factor 2 [K09278]
  ARHGEF1 (129466502): (RefSeq) rho guanine nucleotide exchange factor 1 isoform X3 [K12330]
  ARHGEF11 (134734428): (RefSeq) rho guanine nucleotide exchange factor 11 isoform X1 [K12331]
  PDE4B (129458627): cAMP-specific phosphodiesterase 4 [K13293; EC 3.1.4.53]
  PDE4A (129460538): cAMP-specific phosphodiesterase 4 [K13293; EC 3.1.4.53]
  PDE4C (129460948): cAMP-specific phosphodiesterase 4 [K13293; EC 3.1.4.53]
  PDE4D (129467979): cAMP-specific phosphodiesterase 4 [K13293; EC 3.1.4.53]
  SGK1 (129473745): serum/glucocorticoid-regulated kinase 1 [K13302; EC 2.7.11.1]
  NHERF1 (129462083): sodium/hydrogen exchange regulatory cofactor NHE-RF1 [K13365]
  SLC12A3 (129457688): solute carrier family 12 (sodium/chloride transporter), member 3 [K14426]
  SLC34A1 (129485665): sodium-dependent phosphate transport protein 2A [K14683]
  KL (129463868): klotho [K14756; EC 3.2.1.31]
  AKAP13 (129482115): (RefSeq) A-kinase anchor protein 13 isoform X14 [K16529]
  SOST (129470109): sclerostin [K16834]
  PRKCB (129457513): classical protein kinase C beta type [K19662; EC 2.7.11.13]
  PRKCG (129460671): classical protein kinase C gamma type [K19663; EC 2.7.11.13]
  GCM1 (129472889): chorion-specific transcription factor GCM [K21598]
  GCM2 (129473537): chorion-specific transcription factor GCM [K21598]
  FGF23 (129481922): fibroblast growth factor 23 [K22428]
  BGLAP (134734425): osteocalcin [K22609]
